Organism: Eucalyptus grandis
Source: MapMan bin assignment (PLAZA 5.0)

Polypeptide (2):
LOC104417545, LOC104426132

Receptor (1):
LOC104449000

MapMan bin: Phytohormone action > signalling peptides > NCRP (non-cysteine-rich-peptide) category > TDL-peptide activity
Identifier: 11.10.1.7
Parent bin: Phytohormone action > signalling peptides > NCRP (non-cysteine-rich-peptide) category
Child terms with annotated genes: Phytohormone action > signalling peptides > NCRP (non-cysteine-rich-peptide) category > TDL-peptide activity > TDL-precursor polypeptide (2); Phytohormone action > signalling peptides > NCRP (non-cysteine-rich-peptide) category > TDL-peptide activity > TDL-peptide receptor (EMS1/MSP1) (1)
